Acaca
Organism: Rattus norvegicus (translated from human by orthology)
Identifier: P11497
Protein name: Acetyl-CoA carboxylase 1

Regulation collected from pathway and interaction resources:
1. Phosphorylation at Ser23 by Prkaa1 [HPRD; PMID 11052978, 18212344, 18669648, 18707149, 18767875, 19651622, 20068231, 20166139, 2900138]; Prkaa2 [HPRD; PMID 11052978, 18212344, 18669648, 18707149, 18767875, 19651622, 20068231, 20166139, 2900138]
2. Phosphorylation at Ser25 by Camk1 [KEA; PMID 15302935, 17081983, 2900140]; Camk1d [KEA; PMID 15302935, 17081983, 2900140]; Camk1g [KEA; PMID 15302935, 17081983, 2900140]
3. Phosphorylation at Ser29 by Csnk2a2 [HPRD, KEA, SIGNOR; PMID 18212344, 18452278, 18669648, 18691976, 18767875, 19413330, 19415658, 19651622, 19664994, 19664995, 20068231, 20166139, 2900140, 15302935, 17081983, 17570479]; Csnk2a1 [HPRD, KEA, PhosphoSite, SIGNOR; PMID 18212344, 18452278, 18669648, 18691976, 18767875, 19413330, 19415658, 19651622, 19664994, 19664995, 20068231, 20166139, 2900140, 15302935, 17081983]
4. Phosphorylation at Ser77 by Prkaca [KEA, phosphoELM; PMID 7907095]; Prkaca [PhosphoSite]
5. Dephosphorylation at Ser79 by Ppp4c [SIGNOR; PMID 25050742]
6. Phosphorylation at Ser79 by Prkag2 [HPRD, KEA, PhosphoSite, SIGNOR; PMID 18212344, 18669648, 18707149, 18767875, 19651622, 20068231, 20166139, 2900138, 7907095, 11052978, 12015362, 29899443]; Prkag1 [HPRD, KEA, PhosphoSite, SIGNOR; PMID 18212344, 18669648, 18707149, 18767875, 19651622, 20068231, 20166139, 2900138, 7907095, 11052978, 12015362, 29899443]; A6JVW1 [HPRD, KEA, PhosphoSite, SIGNOR; PMID 18212344, 18669648, 18707149, 18767875, 19651622, 20068231, 20166139, 2900138, 7907095, 11052978, 12015362, 29899443]; Prkaa1 [HPRD, KEA, PhosphoSite, SIGNOR; PMID 18212344, 18669648, 18707149, 18767875, 19651622, 20068231, 20166139, 2900138, 7907095, 11052978, 12015362, 29899443]; Prkab1 [HPRD, KEA, PhosphoSite, SIGNOR; PMID 18212344, 18669648, 18707149, 18767875, 19651622, 20068231, 20166139, 2900138, 7907095, 11052978, 12015362, 29899443]; A0A0G2JVK3 [HPRD, KEA, PhosphoSite, SIGNOR; PMID 18212344, 18669648, 18707149, 18767875, 19651622, 20068231, 20166139, 2900138, 7907095, 11052978, 12015362, 29899443]; Prkaa2 [HPRD, KEA, PhosphoSite, SIGNOR; PMID 18212344, 18669648, 18707149, 18767875, 19651622, 20068231, 20166139, 2900138, 7907095, 11052978, 12015362, 29899443]; A6I9D8 [SIGNOR; PMID 25050742]; Prkaa2 [PhosphoSite]
7. Phosphorylation at Ser1192 by Prkaca [KEA, SIGNOR, phosphoELM; PMID 2900138, 7907095]; Prkaa1 [HPRD, KEA, PhosphoSite, SIGNOR; PMID 2900138, 7907095]; Prkaa2 [KEA; PMID 2900138, 7907095]
8. Phosphorylation at Ser1200 by Prkaca [KEA, SIGNOR, phosphoELM; PMID 2900138, 7907095]; Prkaa1 [HPRD, KEA, PhosphoSite, SIGNOR; PMID 2900138, 7907095]; Prkaa2 [KEA; PMID 2900138, 7907095]; Prkaca [PhosphoSite, SIGNOR; PMID 2900138]; Prkaa2 [PhosphoSite]
9. Phosphorylation at Ser1215 by Prkaa1 [KEA, PhosphoSite; PMID 7915280]; Prkaa2 [KEA; PMID 7915280]; Prkaa2 [PhosphoSite]